Phosphatidylethanolamine biosynthesis in Citrobacter telavivensis

Class: Phospholipid metabolism. Proteins placed by automatic annotation (unreviewed entries).

Sub-pathway: phosphatidylethanolamine from CDP-diacylglycerol
Step 2 of 2: phosphatidylserine decarboxylase (EC 4.1.1.65). Genes: psd (GBB84_17490, A0A6L5ED47), psd (GBB84_28255, A0A6L5EJ70)
  a 1,2-diacyl-sn-glycero-3-phospho-L-serine + H(+) = a 1,2-diacyl-sn-glycero-3-phosphoethanolamine + CO2 [RHEA:20828]
